Ascorbate and aldarate metabolism - Candidatus Arthromitus sp. SFB-rat-Yit
KEGG pathway asb00053
Organism: Candidatus Arthromitus sp. SFB-rat-Yit (Prokaryotes > Bacteria > Clostridia > Neoarthromitus)
The steps and any description are KEGG's general ones. This genome's genes are matched to them by orthology.
Class: Metabolism > Carbohydrate metabolism

Ascorbate degradation, ascorbate => D-xylulose-5P (module M00550, partly present):
1) Ascorbate => L-Ascorbate 6-phosphate. Protein N(pi)-phospho-L-histidine + Ascorbate <=> Protein histidine + L-Ascorbate 6-phosphate (R07671, EC 2.7.1.194). Catalysed by ascorbate PTS system EIIA or EIIAB component: ulaC (RATSFB_0592), RATSFB_0858; ascorbate PTS system EIIB component: RATSFB_0594, RATSFB_0856; ascorbate PTS system EIIC component: ulaA (RATSFB_0593), RATSFB_0857.
2) L-Ascorbate 6-phosphate => 3-Dehydro-L-gulonate 6-phosphate. L-Ascorbate 6-phosphate + H2O <=> 3-Dehydro-L-gulonate 6-phosphate (R07677, EC 3.1.1.-). Catalysed by L-ascorbate 6-phosphate lactonase: ulaG (RATSFB_0859).
3) 3-Dehydro-L-gulonate 6-phosphate => L-Xylulose 5-phosphate. Reaction R07125. No gene is listed for this step.
4) L-Xylulose 5-phosphate => L-Ribulose 5-phosphate. L-Ribulose 5-phosphate <=> L-Xylulose 5-phosphate (R03244, EC 5.1.3.22). Catalysed by L-ribulose-5-phosphate 3-epimerase: sgbU (RATSFB_0853).
5) L-Ribulose 5-phosphate <=> D-Xylulose 5-phosphate (R05850, EC 5.1.3.4). Catalysed by L-ribulose-5-phosphate 4-epimerase: araD (RATSFB_0854).

Further reactions:
D-Glucuronolactone <=> D-Glucarate. D-Glucuronolactone + NAD+ + 2 H2O <=> D-Glucarate + NADH + H+ (R02957, EC 1.2.1.3). Catalysed by aldehyde dehydrogenase (NAD+): ywdH (RATSFB_0165).
2,5-Dioxopentanoate <=> 2-Oxoglutarate. 2,5-Dioxopentanoate + NADP+ + H2O <=> 2-Oxoglutarate + NADPH + H+ (R00264, EC 1.2.1.3). Catalysed by aldehyde dehydrogenase (NAD+): ywdH.
